Organism: Selaginella moellendorffii
Source: MapMan bin assignment (PLAZA 5.0)

Genes assigned to this bin (1):
- SMO169G0061

MapMan bin: Lipid metabolism > lipid degradation > phospholipase activities > phospholipase D activities > phospholipase D (PLD-zeta)
Identifier: 5.7.2.4.5
Parent bin: Lipid metabolism > lipid degradation > phospholipase activities > phospholipase D activities
